Organism: Rattus norvegicus

Ligands in cell-cell communication lists:
Apoa1 (Apolipoprotein A-I): listed by ConnectomeDB2025; inferred from the human pair; PMID 12084722, 12511593, 22271762, 30458687
Apoe (Apolipoprotein E): listed by ConnectomeDB2025; inferred from the human pair; PMID 14754908, 24814386
Pltp: listed by ConnectomeDB2025; inferred from the human pair; PMID 14559902

Receptor: Abca1